Organism: Chlamydomonas reinhardtii
Source: MapMan bin assignment (PLAZA 5.0)

Acetyl-CoA C-acyltransferase (1):
- CHLRE_02g146050v5 (uncharacterized protein)

3-hydroxy-3-methylglutaryl-CoA synthase (1):
CHLRE_16g678850v5

Isopentenyl diphosphate isomerase (1):
CHLRE_11g467544v5

MapMan bin: Secondary metabolism > terpenoids > mevalonate pathway
Identifier: 9.1.1
Parent bin: Secondary metabolism > terpenoids
Child terms with annotated genes: Secondary metabolism > terpenoids > mevalonate pathway > acetyl-CoA C-acyltransferase (1); Secondary metabolism > terpenoids > mevalonate pathway > 3-hydroxy-3-methylglutaryl-CoA synthase (1); Secondary metabolism > terpenoids > mevalonate pathway > isopentenyl diphosphate isomerase (1)
